# Solute transport > carrier-mediated transport > DMT superfamily > NST-TPT group > nucleotide sugar transporter (UTR1/5)

Organism: Marchantia polymorpha
Source: MapMan bin assignment (MapMan store resource 538)

Genes assigned to this bin (3):
- mapoly0039s0069
- mapoly0047s0115
- mapoly0006s0029

Identifier: 24.2.1.1.5
Parent bin: Solute transport > carrier-mediated transport > DMT superfamily > NST-TPT group
